Pathway: Other types of O-glycan biosynthesis - Paludisphaera borealis
KEGG pathway pbor00514
Organism: Paludisphaera borealis (Prokaryotes > Bacteria > Planctomycetota > Paludisphaera)
Projected from a reference pathway through KEGG orthologs, so not all of it need apply to this organism.
Class: Metabolism > Glycan biosynthesis and metabolism

O-linked glycosylation is the attachment of monosaccharides to the hydroxyl groups of amino acids, mostly serine and threonine, and is found in eukaryotes, archaea and bacteria. O-glycans exhibit diverse types of modifications where the innermost monosaccharide is N-acetylgalactosamine (map00512), mannose in mammals (map00515), and others (this map) including N-acetylglucosamine, fucose, glucose, galactose, mannose in yeast and arabinose in plants.

## Reactions
- Dolichyl phosphate D-mannose + [Protein]-L-serine <=> Dolichyl phosphate + G13027 (R07620, EC 2.4.1.109). Catalysed by dolichyl-phosphate-mannose-protein mannosyltransferase: BSF38_02505.
